Organism: Sus scrofa. Proteins placed by automatic annotation (unreviewed entries).

Sub-pathway: S-adenosyl-L-methionine from L-methionine
Step 1 of 1: methionine adenosyltransferase (EC 2.5.1.6). Genes: MAT2A (D0G777), MAT1A (F1SER1)
  L-methionine + ATP + H2O = S-adenosyl-L-methionine + phosphate + diphosphate [RHEA:21080]

Not placed at a step:
Other members. Genes: MAT2beta (B7SU41), MAT2B (I3LU04), MAT2A (A0A287ABT4)

Pathway: S-adenosyl-L-methionine biosynthesis (amino-acid biosynthesis) in Sus scrofa.
